# Selenocompound metabolism - Amycolatopsis thermalba
KEGG pathway athm00450
Organism: Amycolatopsis thermalba (Prokaryotes > Bacteria > Actinomycetota > Amycolatopsis)
Projected from a reference pathway through KEGG orthologs, so not all of it need apply to this organism.
Only part of this genome's gene assignments is listed here.
Class: Metabolism > Metabolism of other amino acids

[Reactions]
  Hydrogen selenide => Selenophosphoric acid. ATP + Hydrogen selenide + H2O <=> AMP + Selenophosphoric acid + Orthophosphate (R03595, EC 2.7.9.3). Catalysed by selenide, water dikinase: selD (L1857_34505).
  L-Seryl-tRNA(Sec) + Selenophosphoric acid => L-Selenocysteinyl-tRNA(Sec). L-Seryl-tRNA(Sec) + Selenophosphoric acid <=> L-Selenocysteinyl-tRNA(Sec) + Orthophosphate (R08219, EC 2.9.1.1). Catalysed by L-seryl-tRNA(Ser) seleniumtransferase: selA (L1857_34495).
  Selenate => Adenylyl selenate. ATP + Selenate <=> Diphosphate + Adenylyl selenate (R04929, EC 2.7.7.4). Catalysed by bifunctional enzyme CysN/CysC: cysC (L1857_14900); sulfate adenylyltransferase subunit 2: cysD (L1857_11875), cysD (L1857_14895).
  Selenohomocysteine => L-Selenomethionine. Selenohomocysteine + 5-Methyltetrahydropteroyltri-L-glutamate <=> L-Selenomethionine + Tetrahydropteroyltri-L-glutamate (R09365, EC 2.1.1.13). Catalysed by 5-methyltetrahydrofolate--homocysteine methyltransferase: metH (L1857_16865), metH (L1857_20620).
  L-Selenomethionine => Selenomethionyl-tRNA(Met). ATP + L-Selenomethionine + tRNA(Met) <=> AMP + Diphosphate + Selenomethionyl-tRNA(Met) (R04773, EC 6.1.1.10). Catalysed by methionyl-tRNA synthetase: metG (L1857_32960).
